MapMan bin: Cell wall organisation > cutin and suberin > cutin polyester biosynthesis
Species: Marchantia polymorpha
Database: MapMan bin assignment (PLAZA 5.0)
Identifier: 21.9.5
Parent bin: Cell wall organisation > cutin and suberin
Child terms with annotated genes: Cell wall organisation > cutin and suberin > cutin polyester biosynthesis > lysophospholipase (BDG) (1); Cell wall organisation > cutin and suberin > cutin polyester biosynthesis > cutin synthase (CD) (3)

Cell wall organisation > cutin and suberin > cutin polyester biosynthesis > lysophospholipase (BDG) (1):
- Mapoly0045s0094

Cell wall organisation > cutin and suberin > cutin polyester biosynthesis > cutin synthase (CD) (3):
Mapoly0108s0018, Mapoly0012s0165, Mapoly0062s0104
